Pyridoxal 5'-phosphate biosynthesis in Terrilactibacillus tamarindi

Class: Cofactor biosynthesis. Proteins placed by automatic annotation (unreviewed entries).

Member: pyridoxal 5'-phosphate synthase (glutamine hydrolyzing) (EC 4.3.3.6). Genes: pdxS (GMB86_04625, A0A6N8CMP0)
  aldehydo-D-ribose 5-phosphate + D-glyceraldehyde 3-phosphate + L-glutamine = pyridoxal 5'-phosphate + L-glutamate + phosphate + 3 H2O + H(+) [RHEA:31507]
Member: pyridoxal 5'-phosphate synthase (glutamine hydrolyzing) (EC 4.3.3.6); glutaminase (EC 3.5.1.2). Genes: pdxT (GMB86_04620, A0A6N8CMZ0)
  aldehydo-D-ribose 5-phosphate + D-glyceraldehyde 3-phosphate + L-glutamine = pyridoxal 5'-phosphate + L-glutamate + phosphate + 3 H2O + H(+) [RHEA:31507]
  L-glutamine + H2O = L-glutamate + NH4(+) [RHEA:15889]
